Peptidoglycan biosynthesis in Rhizobium rhizogenes K84

Class: Cell wall biogenesis. Proteins placed by automatic annotation (unreviewed entries).

Member: D-alanine--D-alanine ligase (EC 6.3.2.4). Genes: ddlA (Arad_1819, B9JD23), ddlB (Arad_2991, B9JH46)
  2 D-alanine + ATP = D-alanyl-D-alanine + ADP + phosphate + H(+) [RHEA:11224]
Member: glutamate racemase (EC 5.1.1.3). Genes: murI (Arad_2609, B9JFR9)
  L-glutamate = D-glutamate [RHEA:12813]
Member: UDP-N-acetylmuramoyl-L-alanine--D-glutamate ligase (EC 6.3.2.9). Genes: murD (Arad_2998, B9JH53)
  UDP-N-acetyl-alpha-D-muramoyl-L-alanine + D-glutamate + ATP = UDP-N-acetyl-alpha-D-muramoyl-L-alanyl-D-glutamate + ADP + phosphate + H(+) [RHEA:16429]
Member: UDP-N-acetylglucosamine 1-carboxyvinyltransferase (EC 2.5.1.7). Genes: murA (Arad_4043, B9JB10), murA (Arad_8934, B9JJJ7)
  phosphoenolpyruvate + UDP-N-acetyl-alpha-D-glucosamine = UDP-N-acetyl-3-O-(1-carboxyvinyl)-alpha-D-glucosamine + phosphate [RHEA:18681]
Member: UDP-N-acetylmuramate--L-alanine ligase (EC 6.3.2.8). Genes: murC (Arad_2995, B9JH50)
  UDP-N-acetyl-alpha-D-muramate + L-alanine + ATP = UDP-N-acetyl-alpha-D-muramoyl-L-alanine + ADP + phosphate + H(+) [RHEA:23372]
Member: UDP-N-acetylmuramoyl-L-alanyl-D-glutamate--2,6-diaminopimelate ligase (EC 6.3.2.13). Genes: murE (Arad_3002, B9JH56)
  UDP-N-acetyl-alpha-D-muramoyl-L-alanyl-D-glutamate + meso-2,6-diaminopimelate + ATP = UDP-N-acetyl-alpha-D-muramoyl-L-alanyl-gamma-D-glutamyl-meso-2,6-diaminopimelate + ADP + phosphate + H(+) [RHEA:23676]
Member: peptidoglycan glycosyltransferase (EC 2.4.99.28). Genes: pbpC (Arad_0448, B9J7G7), pbp (Arad_1486, B9JBK5), mrcA (Arad_1936, B9JDP9), mtgA (Arad_4689, B9JDZ9), Arad_0213 (B9JGW4)
  [GlcNAc-(1->4)-Mur2Ac(oyl-L-Ala-gamma-D-Glu-L-Lys-D-Ala-D-Ala)](n)-di-trans,octa-cis-undecaprenyl diphosphate + beta-D-GlcNAc-(1->4)-Mur2Ac(oyl-L-Ala-gamma-D-Glu-L-Lys-D-Ala-D-Ala)-di-trans,octa-cis-undecaprenyl diphosphate = [GlcNAc-(1->4)-Mur2Ac(oyl-L-Ala-gamma-D-Glu-L-Lys-D-Ala-D-Ala)](n+1)-di-trans,octa-cis-undecaprenyl diphosphate + di-trans,octa-cis-undecaprenyl diphosphate + H(+) [RHEA:23708]
Member: UDP-N-acetylmuramoyl-tripeptide--D-alanyl-D-alanine ligase (EC 6.3.2.10). Genes: murF (Arad_3001, B9JH55)
  D-alanyl-D-alanine + UDP-N-acetyl-alpha-D-muramoyl-L-alanyl-gamma-D-glutamyl-meso-2,6-diaminopimelate + ATP = UDP-N-acetyl-alpha-D-muramoyl-L-alanyl-gamma-D-glutamyl-meso-2,6-diaminopimeloyl-D-alanyl-D-alanine + ADP + phosphate + H(+) [RHEA:28374]
Other members. Genes: mviN (Arad_0643, B9J8A0), Arad_1040 (B9J9W9), Arad_1041 (B9J9X0), Arad_1387 (B9JBD3), Arad_1389 (B9JBD4), Arad_4240 (B9JBU1), Arad_4443 (B9JCP2), Arad_1751 (B9JCX3), Arad_1877 (B9JDK4), dac (Arad_2424, B9JFC8), Arad_2690 (B9JFY1), Arad_0072 (B9JG76), Arad_2782 (B9JGB7), Arad_3040 (B9JH85), Arad_10009 (B9JMG9)
